Lipoprotein biosynthesis (diacylglyceryl transfer) in Fluviispira sanaruensis

Class: Protein modification. Proteins placed by automatic annotation (unreviewed entries).

Member: phosphatidylglycerol--prolipoprotein diacylglyceryl transferase (EC 2.5.1.145). Genes: lgt (JCM31447_316200, A0A4P2VLQ9)
  L-cysteinyl-[prolipoprotein] + a 1,2-diacyl-sn-glycero-3-phospho-(1'-sn-glycerol) = an S-1,2-diacyl-sn-glyceryl-L-cysteinyl-[prolipoprotein] + sn-glycerol 1-phosphate + H(+) [RHEA:56712]
